EMBL GEMs Ulvibacter litoralis DSM 16195: Glycine and Serine Metabolism
Organism: Ulvibacter litoralis DSM 16195
8 reactions and 10 genes.
The model file names no subsystems; reactions are grouped by the subsystem or pathway that their identifiers have in BiGG, VMH, KEGG or MetaCyc, so a group may be only a fragment of its pathway.

- L-Alanine + Glyoxylate <-> Glycine + Pyruvate in the cytosol. Alanine glyoxylate aminotransferase  irreversible (EC 2.6.1.44), encoded by WP_093139524.1.
- L-Serine + 5,6,7,8-Tetrahydrofolate <-> Glycine + H2O + 5,10-Methylenetetrahydrofolate in the cytosol. Glycine hydroxymethyltransferase, reversible (EC 2.1.2.1), encoded by WP_093145084.1.
- Acetyl-CoA + Glycine <-> L-2-Amino-3-oxobutanoate + CoA in the cytosol. Glycine C-acetyltransferase (EC 2.3.1.37), encoded by WP_093140274.1 or WP_093141084.1 or WP_093142852.1.
- NADP+ + D-Serine <-> 2-Aminomalonate semialdehyde + H+ + NADPH in the cytosol. D-serine dehydrogenase, encoded by WP_093141194.1.
- NADP+ + L-Serine <-> 2-Aminomalonate semialdehyde + H+ + NADPH in the cytosol. L-serine dehydrogenase (EC 1.1.1.276), encoded by WP_093141194.1.
- 3-Phospho-D-glycerate + NAD+ -> 3-Phosphohydroxypyruvate + H+ + NADH in the cytosol. Phosphoglycerate dehydrogenase (EC 1.1.1.95), encoded by WP_093141380.1 or WP_093142931.1.
- 3-Phosphohydroxypyruvate + L-Glutamate -> 2-Oxoglutarate + O-Phospho-L-serine in the cytosol. Phosphoserine transaminase (EC 2.6.1.52), encoded by WP_093142934.1.
- L-Serine -> Ammonium + Pyruvate in the cytosol. L-serine deaminase (EC 4.3.1.19), encoded by WP_093144783.1.